L-serine biosynthesis in Methanolacinia petrolearia DSM 11571

Class: Amino-acid biosynthesis. Proteins placed by automatic annotation (unreviewed entries).

Sub-pathway: L-serine from 3-phospho-D-glycerate
Step 1 of 3: phosphoglycerate dehydrogenase (EC 1.1.1.95). Genes: Mpet_0343 (E1RFW5)
  (2R)-3-phosphoglycerate + NAD(+) = 3-phosphooxypyruvate + NADH + H(+) [RHEA:12641]
